SLC12A4: predicted functional interactions
Reactome functional interaction network. Organism: Homo sapiens.

- SLC12A4 has a predicted functional interaction (classifier score) with SLC12A7 (0.98).